Transport, Inner Membrane in Saccharomonospora marina XMU15
Subsystem of EMBL GEMs Saccharomonospora marina XMU15, a genome-scale metabolic model of Saccharomonospora marina XMU15. It holds 109 reactions and 58 genes.
The model file names no subsystems; reactions are grouped by the subsystem or pathway that their identifiers have in BiGG, VMH, KEGG or MetaCyc, so a group may be only a fragment of its pathway.

reaction | equation | compartment | EC | gene rule | PMID
1,2 diacylglycerol transport via flipping (periplasm to cytoplasm, n-C12:0) | 1,2-Diacyl-sn-glycerol (didodecanoyl, n-C12:0) [periplasm] → 1,2-Diacyl-sn-glycerol (didodecanoyl, n-C12:0) [cytosol] | several | - | - | -
1,2 diacylglycerol transport via flipping (periplasm to cytoplasm, n-C14:0) | 1,2-Diacyl-sn-glycerol (ditetradecanoyl, n-C14:0) [periplasm] → 1,2-Diacyl-sn-glycerol (ditetradecanoyl, n-C14:0) [cytosol] | several | - | - | -
1,2 diacylglycerol transport via flipping (periplasm to cytoplasm, n-C14:1) | 1,2-Diacyl-sn-glycerol (ditetradec-7-enoyl, n-C14:1) [periplasm] → 1,2-Diacyl-sn-glycerol (ditetradec-7-enoyl, n-C14:1) [cytosol] | several | - | - | -
1,2 diacylglycerol transport via flipping (periplasm to cytoplasm, n-C16:0) | 1,2-Diacyl-sn-glycerol (dihexadecanoyl, n-C16:0) [periplasm] → 1,2-Diacyl-sn-glycerol (dihexadecanoyl, n-C16:0) [cytosol] | several | - | - | -
1,2 diacylglycerol transport via flipping (periplasm to cytoplasm, n-C16:1) | 1,2-Diacyl-sn-glycerol (dihexadec-9-enoyl, n-C16:1) [periplasm] → 1,2-Diacyl-sn-glycerol (dihexadec-9-enoyl, n-C16:1) [cytosol] | several | - | - | -
1,2 diacylglycerol transport via flipping (periplasm to cytoplasm, n-C18:0) | 1,2-Diacyl-sn-glycerol (dioctadecanoyl, n-C18:0) [periplasm] → 1,2-Diacyl-sn-glycerol (dioctadecanoyl, n-C18:0) [cytosol] | several | - | - | -
2-Acyl-sn-glycero-3-phosphoethanolamine (n-C12:0) transporter via facilitated diffusion (periplasm) | 2-Acyl-sn-glycero-3-phosphoethanolamine (n-C12:0) [periplasm] → 2-Acyl-sn-glycero-3-phosphoethanolamine (n-C12:0) [cytosol] | several | - | - | -
2-Acyl-sn-glycero-3-phosphoethanolamine (n-C14:0) transporter via facilitated diffusion (periplasm) | 2-Acyl-sn-glycero-3-phosphoethanolamine (n-C14:0) [periplasm] → 2-Acyl-sn-glycero-3-phosphoethanolamine (n-C14:0) [cytosol] | several | - | - | -
2-Acyl-sn-glycero-3-phosphoethanolamine (n-C14:1) transporter via facilitated diffusion (periplasm) | 2-Acyl-sn-glycero-3-phosphoethanolamine (n-C14:1) [periplasm] → 2-Acyl-sn-glycero-3-phosphoethanolamine (n-C14:1) [cytosol] | several | - | - | -
2-Acyl-sn-glycero-3-phosphoethanolamine (n-C16:0) transporter via facilitated diffusion (periplasm) | 2-Acyl-sn-glycero-3-phosphoethanolamine (n-C16:0) [periplasm] → 2-Acyl-sn-glycero-3-phosphoethanolamine (n-C16:0) [cytosol] | several | - | - | -
2-Acyl-sn-glycero-3-phosphoethanolamine (n-C16:1) transporter via facilitated diffusion (periplasm) | 2-Acyl-sn-glycero-3-phosphoethanolamine (n-C16:1) [periplasm] → 2-Acyl-sn-glycero-3-phosphoethanolamine (n-C16:1) [cytosol] | several | - | - | -
2-Acyl-sn-glycero-3-phosphoethanolamine (n-C18:0) transporter via facilitated diffusion (periplasm) | 2-Acyl-sn-glycero-3-phosphoethanolamine (n-C18:0) [periplasm] → 2-Acyl-sn-glycero-3-phosphoethanolamine (n-C18:0) [cytosol] | several | - | - | -
2-Acyl-sn-glycero-3-phosphoethanolamine (n-C18:1) transporter via facilitated diffusion (periplasm) | 2-Acyl-sn-glycero-3-phosphoethanolamine (n-C18:1) [periplasm] → 2-Acyl-sn-glycero-3-phosphoethanolamine (n-C18:1) [cytosol] | several | - | - | -
2-Acyl-sn-glycero-3-phosphoglycerol (n-C12:0) transporter via facilitated diffusion (periplasm) | 2-Acyl-sn-glycero-3-phosphoglycerol (n-C12:0) [periplasm] → 2-Acyl-sn-glycero-3-phosphoglycerol (n-C12:0) [cytosol] | several | - | - | -
2-Acyl-sn-glycero-3-phosphoglycerol (n-C14:0) transporter via facilitated diffusion (periplasm) | 2-Acyl-sn-glycero-3-phosphoglycerol (n-C14:0) [periplasm] → 2-Acyl-sn-glycero-3-phosphoglycerol (n-C14:0) [cytosol] | several | - | - | -
2-Acyl-sn-glycero-3-phosphoglycerol (n-C14:1) transporter via facilitated diffusion (periplasm) | 2-Acyl-sn-glycero-3-phosphoglycerol (n-C14:1) [periplasm] → 2-Acyl-sn-glycero-3-phosphoglycerol (n-C14:1) [cytosol] | several | - | - | -
2-Acyl-sn-glycero-3-phosphoglycerol (n-C16:0) transporter via facilitated diffusion (periplasm) | 2-Acyl-sn-glycero-3-phosphoglycerol (n-C16:0) [periplasm] → 2-Acyl-sn-glycero-3-phosphoglycerol (n-C16:0) [cytosol] | several | - | - | -
2-Acyl-sn-glycero-3-phosphoglycerol (n-C16:1) transporter via facilitated diffusion (periplasm) | 2-Acyl-sn-glycero-3-phosphoglycerol (n-C16:1) [periplasm] → 2-Acyl-sn-glycero-3-phosphoglycerol (n-C16:1) [cytosol] | several | - | - | -
2-Acyl-sn-glycero-3-phosphoglycerol (n-C18:0) transporter via facilitated diffusion (periplasm) | 2-Acyl-sn-glycero-3-phosphoglycerol (n-C18:0) [periplasm] → 2-Acyl-sn-glycero-3-phosphoglycerol (n-C18:0) [cytosol] | several | - | - | -
2-Acyl-sn-glycero-3-phosphoglycerol (n-C18:1) transporter via facilitated diffusion (periplasm) | 2-Acyl-sn-glycero-3-phosphoglycerol (n-C18:1) [periplasm] → 2-Acyl-sn-glycero-3-phosphoglycerol (n-C18:1) [cytosol] | several | - | - | -
2DHGLCNkt tpp | H+ [periplasm] + 2-Dehydro-D-gluconate [periplasm] → H+ [cytosol] + 2-Dehydro-D-gluconate [cytosol] | several | - | - | -
4 hydroxyphenylacetate transport in via proton symport periplasm | H+ [periplasm] + 4-Hydroxyphenylacetate [periplasm] → H+ [cytosol] + 4-Hydroxyphenylacetate [cytosol] | several | - | WP_009156376.1 | -
Acetate reversible transport via proton symport (periplasm) | Acetate [periplasm] + H+ [periplasm] ⇌ Acetate [cytosol] + H+ [cytosol] | several | - | WP_009151983.1 or WP_009154193.1 | -
Na+/Acetate symport (periplasm) | Acetate [periplasm] + Sodium [periplasm] ⇌ Acetate [cytosol] + Sodium [cytosol] | several | - | WP_009151983.1 or WP_009153298.1 or WP_009154193.1 | -
2-oxoglutarate reversible transport via symport (periplasm) | 2-Oxoglutarate [periplasm] + H+ [periplasm] ⇌ 2-Oxoglutarate [cytosol] + H+ [cytosol] | several | - | WP_009153333.1 | -
D-alanyl-D-alanine (DalaDala) transport via ABC system (periplasm) | ATP [cytosol] + H2O [cytosol] + D-Alanyl-D-alanine [periplasm] → ADP [cytosol] + D-Alanyl-D-alanine [cytosol] + H+ [cytosol] + Phosphate [cytosol] | several | - | (WP_009153687.1 and WP_009153688.1 and WP_009154107.1 and WP_009156089.1 and WP_009156626.1) or (WP_009153687.1 and WP_009154107.1 and WP_009156089.1 and WP_009156626.1 and WP_009156627.1) or (WP_009154104.1 and WP_009154107.1 and WP_009156627.1 and WP_009156628.1 and WP_040925667.1) or (WP_009154104.1 and WP_009156627.1 and WP_009156628.1 and WP_040925667.1 and WP_040926800.1) | -
L-arabinose transport via proton antiport (periplasm) | L-Arabinose [cytosol] + H+ [periplasm] → H+ [cytosol] + L-Arabinose [periplasm] | several | - | WP_009152484.1 | -
L-arginine transport via ABC system (periplasm) | ATP [cytosol] + H2O [cytosol] + L-Arginine [periplasm] → ADP [cytosol] + L-Arginine [cytosol] + H+ [cytosol] + Phosphate [cytosol] | several | 3.6.3.21 | WP_009154686.1 and WP_009157170.1 | -
Arginine/agmatine antiport (periplasm) | Agmatine [cytosol] + L-Arginine [periplasm] ⇌ L-Arginine [cytosol] + Agmatine [periplasm] | several | - | - | -
Arsenite transporter via sodium antiport (periplasm) | Arsenite [cytosol] + Sodium [periplasm] → Sodium [cytosol] + Arsenite [periplasm] | several | - | WP_009152809.1 | -
Butyrate transport via proton symport, reversible (periplasm) | Butyrate (n-C4:0) [periplasm] + H+ [periplasm] ⇌ Butyrate (n-C4:0) [cytosol] + H+ [cytosol] | several | - | WP_009151983.1 or WP_009154193.1 | -
Butyrate transport via sodium symport (periplasm) | Butyrate (n-C4:0) [periplasm] + Sodium [periplasm] → Butyrate (n-C4:0) [cytosol] + Sodium [cytosol] | several | - | WP_009151983.1 or WP_009154193.1 | -
Calcium transport via ABC system (periplasm) | ATP [cytosol] + H2O [cytosol] + Calcium [periplasm] → ADP [cytosol] + Calcium [cytosol] + H+ [cytosol] + Phosphate [cytosol] | several | 3.6.3.8 | WP_009154202.1 or WP_083840903.1 | -
L-Cysteinylglycine (Cys-Gly) transport via ABC system (periplasm) | ATP [cytosol] + H2O [cytosol] + Cys-Gly [periplasm] → ADP [cytosol] + Cys-Gly [cytosol] + H+ [cytosol] + Phosphate [cytosol] | several | - | (WP_009154104.1 and WP_009154107.1 and WP_009156627.1 and WP_009156628.1 and WP_040925667.1) or (WP_009154104.1 and WP_009156627.1 and WP_009156628.1 and WP_040925667.1 and WP_040926800.1) | -
Choline transport via proton symport (periplasm) | Choline [periplasm] + H+ [periplasm] → Choline [cytosol] + H+ [cytosol] | several | - | WP_009153521.1 | -
D-arabinose transport via proton antiport (periplasm) | H+ [periplasm] + D Arabinose [cytosol] → H+ [cytosol] + D Arabinose [periplasm] | several | - | WP_009152484.1 or WP_009157119.1 | -
Fatty-acid--CoA ligase (isobutanoate transport via vectoral Co-A coupling) | ATP [cytosol] + CoA [cytosol] + H+ [periplasm] + Isobutyrate [periplasm] → AMP [cytosol] + H+ [cytosol] + Diphosphate [cytosol] + Isobutyryl-CoA [cytosol] | several | - | WP_009153445.1 | -
Fatty-acid--CoA ligase (butanoate transport via vectoral Co-A coupling) | ATP [cytosol] + CoA [cytosol] + Butyrate (n-C4:0) [periplasm] + H+ [periplasm] → AMP [cytosol] + Butanoyl-CoA [cytosol] + H+ [cytosol] + Diphosphate [cytosol] | several | - | WP_009153445.1 | -
Iron (III) transport via ABC system (GTP) (periplasm) | GTP [cytosol] + H2O [cytosol] + Fe3+ [periplasm] → Fe3+ [cytosol] + GDP [cytosol] + H+ [cytosol] + Phosphate [cytosol] | several | - | WP_040926220.1 | -
Enterochelin transport2 via ABC system periplasm | ATP [cytosol] + Enterochelin [cytosol] + H2O [cytosol] → ADP [cytosol] + H+ [cytosol] + Phosphate [cytosol] + Enterochelin [periplasm] | several | - | WP_009155896.1 | -
Enterochelin transport (secretion) | Enterochelin [cytosol] + H+ [periplasm] → H+ [cytosol] + Enterochelin [periplasm] | several | - | WP_009156281.1 or WP_009157249.1 | -
Formate transport via diffusion (cytoplasm to periplasm) | Formate [cytosol] → Formate [periplasm] | several | - | - | -
Oxalate:Formate antiporter (periplasm) | Formate [cytosol] + Oxalate [periplasm] ⇌ Oxalate [cytosol] + Formate [periplasm] | several | - | WP_009153312.1 | -
D-glucuronate transport via proton symport, reversible (periplasm) | D-Glucuronate [periplasm] + H+ [periplasm] ⇌ D-Glucuronate [cytosol] + H+ [cytosol] | several | - | WP_083840894.1 | -
Glycolate transport via proton symport, reversible (periplasm) | Glycolate [periplasm] + H+ [periplasm] ⇌ Glycolate [cytosol] + H+ [cytosol] | several | - | - | -
Glycolate transport via sodium symport (periplasm) | Glycolate [periplasm] + Sodium [periplasm] → Glycolate [cytosol] + Sodium [cytosol] | several | - | WP_009151983.1 or WP_009153298.1 | -
Glycerol transport via channel (periplasm) | Glycerol [cytosol] ⇌ Glycerol [periplasm] | several | - | WP_009152548.1 (can also be spontaneous) | -
Reduced glutathione via ABC system (periplasm) | ATP [cytosol] + H2O [cytosol] + Reduced glutathione [periplasm] → ADP [cytosol] + Reduced glutathione [cytosol] + H+ [cytosol] + Phosphate [cytosol] | several | - | (WP_009153687.1 and WP_009155584.1 and WP_009155963.1 and WP_009156626.1) or (WP_009155584.1 and WP_009155963.1 and WP_009156626.1 and WP_085977935.1) | -
H2O transport via diffusion (periplasm) | H2O [periplasm] ⇌ H2O [cytosol] | several | - | none (spontaneous) | -
Hexanoate transport via proton symport, reversible (periplasm) | H+ [periplasm] + Hexanoate (n-C6:0) [periplasm] ⇌ H+ [cytosol] + Hexanoate (n-C6:0) [cytosol] | several | - | - | -
L-histidine transport via ABC system (periplasm) | ATP [cytosol] + H2O [cytosol] + L-Histidine [periplasm] → ADP [cytosol] + H+ [cytosol] + L-Histidine [cytosol] + Phosphate [cytosol] | several | 3.6.3.21 | (WP_009154686.1 and WP_009157170.1) or (WP_009155621.1 and WP_009155622.1 and WP_009155623.1 and WP_009155624.1 and WP_009155625.1) | -
L-isoleucine transport via ABC system (periplasm) | ATP [cytosol] + H2O [cytosol] + L-Isoleucine [periplasm] → ADP [cytosol] + H+ [cytosol] + L-Isoleucine [cytosol] + Phosphate [cytosol] | several | - | WP_009156645.1 and WP_009157174.1 and WP_009157177.1 and WP_009157179.1 and WP_085977991.1 | -
Na+/myo-inositol symporter (periplasm) | Myo-Inositol [periplasm] + Sodium [periplasm] → Myo-Inositol [cytosol] + Sodium [cytosol] | several | - | WP_009155664.1 | -
Lactose transport via proton aniport (periplasm) | Lactose [cytosol] + H+ [periplasm] → H+ [cytosol] + Lactose [periplasm] | several | - | WP_009152484.1 | -
L-leucine transport via ABC system (periplasm) | ATP [cytosol] + H2O [cytosol] + L-Leucine [periplasm] → ADP [cytosol] + H+ [cytosol] + L-Leucine [cytosol] + Phosphate [cytosol] | several | - | (WP_009155621.1 and WP_009155622.1 and WP_009155623.1 and WP_009155624.1 and WP_009155625.1) or (WP_009156645.1 and WP_009157174.1 and WP_009157177.1 and WP_009157179.1 and WP_085977991.1) | -
Manganese (Mn+2) transport in via proton symport (periplasm) | H+ [periplasm] + Mn2+ [periplasm] → H+ [cytosol] + Mn2+ [cytosol] | several | - | WP_009154133.1 | -
Phosphatidate transport via ABC system (n-C12:0, periplasm) | ATP [cytosol] + H2O [cytosol] + 1,2-didodecanoyl-sn-glycerol 3-phosphate [cytosol] → ADP [cytosol] + H+ [cytosol] + Phosphate [cytosol] + 1,2-didodecanoyl-sn-glycerol 3-phosphate [periplasm] | several | - | WP_009154863.1 | -
Phosphatidate transport via ABC system (n-C14:0, periplasm) | ATP [cytosol] + H2O [cytosol] + 1,2-ditetradecanoyl-sn-glycerol 3-phosphate [cytosol] → ADP [cytosol] + H+ [cytosol] + Phosphate [cytosol] + 1,2-ditetradecanoyl-sn-glycerol 3-phosphate [periplasm] | several | - | WP_009154863.1 | -
Phosphatidate transport via ABC system (n-C14:1, periplasm) | ATP [cytosol] + H2O [cytosol] + 1,2-ditetradec-7-enoyl-sn-glycerol 3-phosphate [cytosol] → ADP [cytosol] + H+ [cytosol] + Phosphate [cytosol] + 1,2-ditetradec-7-enoyl-sn-glycerol 3-phosphate [periplasm] | several | - | WP_009154863.1 | -
Phosphatidate transport via ABC system (n-C16:0, periplasm) | ATP [cytosol] + H2O [cytosol] + 1,2-dihexadecanoyl-sn-glycerol 3-phosphate [cytosol] → ADP [cytosol] + H+ [cytosol] + Phosphate [cytosol] + 1,2-dihexadecanoyl-sn-glycerol 3-phosphate [periplasm] | several | - | WP_009154863.1 | -
Phosphatidate transport via ABC system (n-C16:1, periplasm) | ATP [cytosol] + H2O [cytosol] + 1,2-dihexadec-9-enoyl-sn-glycerol 3-phosphate [cytosol] → ADP [cytosol] + H+ [cytosol] + Phosphate [cytosol] + 1,2-dihexadec-9-enoyl-sn-glycerol 3-phosphate [periplasm] | several | - | WP_009154863.1 | -
Phosphatidate transport via ABC system (n-C18:0, periplasm) | ATP [cytosol] + H2O [cytosol] + 1,2-dioctadecanoyl-sn-glycerol 3-phosphate [cytosol] → ADP [cytosol] + H+ [cytosol] + Phosphate [cytosol] + 1,2-dioctadecanoyl-sn-glycerol 3-phosphate [periplasm] | several | - | WP_009154863.1 | -
Phenylacetic acid transport via sodium symport MSF | Sodium [periplasm] + Phenylacetic acid [periplasm] ⇌ Sodium [cytosol] + Phenylacetic acid [cytosol] | several | - | WP_009153298.1 | -
Phosphatidylethanolamine transport via ABC system (n-C12:0, periplasm) | ATP [cytosol] + H2O [cytosol] + Phosphatidylethanolamine (didodecanoyl, n-C12:0) [cytosol] → ADP [cytosol] + H+ [cytosol] + Phosphate [cytosol] + Phosphatidylethanolamine (didodecanoyl, n-C12:0) [periplasm] | several | - | WP_009154863.1 | -
Phosphatidylethanolamine transport via ABC system (n-C14:0, periplasm) | ATP [cytosol] + H2O [cytosol] + Phosphatidylethanolamine (ditetradecanoyl, n-C14:0) [cytosol] → ADP [cytosol] + H+ [cytosol] + Phosphate [cytosol] + Phosphatidylethanolamine (ditetradecanoyl, n-C14:0) [periplasm] | several | - | WP_009154863.1 | -
Phosphatidylethanolamine transport via ABC system (n-C14:1, periplasm) | ATP [cytosol] + H2O [cytosol] + Phosphatidylethanolamine (ditetradec-7-enoyl, n-C14:1) [cytosol] → ADP [cytosol] + H+ [cytosol] + Phosphate [cytosol] + Phosphatidylethanolamine (ditetradec-7-enoyl, n-C14:1) [periplasm] | several | - | WP_009154863.1 | -
Phosphatidylethanolamine transport via ABC system (n-C16:0, periplasm) | ATP [cytosol] + H2O [cytosol] + Phosphatidylethanolamine (dihexadecanoyl, n-C16:0) [cytosol] → ADP [cytosol] + H+ [cytosol] + Phosphate [cytosol] + Phosphatidylethanolamine (dihexadecanoyl, n-C16:0) [periplasm] | several | - | WP_009154863.1 | -
Phosphatidylethanolamine transport via ABC system (n-C16:1, periplasm) | ATP [cytosol] + H2O [cytosol] + Phosphatidylethanolamine (dihexadec-9enoyl, n-C16:1) [cytosol] → ADP [cytosol] + H+ [cytosol] + Phosphate [cytosol] + Phosphatidylethanolamine (dihexadec-9enoyl, n-C16:1) [periplasm] | several | - | WP_009154863.1 | -
Phosphatidylethanolamine transport via ABC system (n-C18:0, periplasm) | ATP [cytosol] + H2O [cytosol] + Phosphatidylethanolamine (dioctadecanoyl, n-C18:0) [cytosol] → ADP [cytosol] + H+ [cytosol] + Phosphate [cytosol] + Phosphatidylethanolamine (dioctadecanoyl, n-C18:0) [periplasm] | several | - | WP_009154863.1 | -
Phosphatidylethanolamine transport via ABC system (n-C18:1, periplasm) | ATP [cytosol] + H2O [cytosol] + Phosphatidylethanolamine (dioctadec-11-enoyl, n-C18:1) [cytosol] → ADP [cytosol] + H+ [cytosol] + Phosphate [cytosol] + Phosphatidylethanolamine (dioctadec-11-enoyl, n-C18:1) [periplasm] | several | - | WP_009154863.1 | -
Phosphatidylglycerol transport via ABC system (n-C12:0, periplasm) | ATP [cytosol] + H2O [cytosol] + Phosphatidylglycerol (didodecanoyl, n-C12:0) [cytosol] → ADP [cytosol] + H+ [cytosol] + Phosphate [cytosol] + Phosphatidylglycerol (didodecanoyl, n-C12:0) [periplasm] | several | - | WP_009154863.1 | -
Phosphatidylglycerol transport via ABC system (n-C14:0, periplasm) | ATP [cytosol] + H2O [cytosol] + Phosphatidylglycerol (ditetradecanoyl, n-C14:0) [cytosol] → ADP [cytosol] + H+ [cytosol] + Phosphate [cytosol] + Phosphatidylglycerol (ditetradecanoyl, n-C14:0) [periplasm] | several | - | WP_009154863.1 | -
Phosphatidylglycerol transport via ABC system (n-C14:1, periplasm) | ATP [cytosol] + H2O [cytosol] + Phosphatidylglycerol (ditetradec-7-enoyl, n-C14:1) [cytosol] → ADP [cytosol] + H+ [cytosol] + Phosphate [cytosol] + Phosphatidylglycerol (ditetradec-7-enoyl, n-C14:1) [periplasm] | several | - | WP_009154863.1 | -
Phosphatidylglycerol transport via ABC system (n-C16:0, periplasm) | ATP [cytosol] + H2O [cytosol] + Phosphatidylglycerol (dihexadecanoyl, n-C16:0) [cytosol] → ADP [cytosol] + H+ [cytosol] + Phosphate [cytosol] + Phosphatidylglycerol (dihexadecanoyl, n-C16:0) [periplasm] | several | - | WP_009154863.1 | -
Phosphatidylglycerol transport via ABC system (n-C16:1, periplasm) | ATP [cytosol] + H2O [cytosol] + Phosphatidylglycerol (dihexadec-9-enoyl, n-C16:1) [cytosol] → ADP [cytosol] + H+ [cytosol] + Phosphate [cytosol] + Phosphatidylglycerol (dihexadec-9-enoyl, n-C16:1) [periplasm] | several | - | WP_009154863.1 | -
Phosphatidylglycerol transport via ABC system (n-C18:0, periplasm) | ATP [cytosol] + H2O [cytosol] + Phosphatidylglycerol (dioctadecanoyl, n-C18:0) [cytosol] → ADP [cytosol] + H+ [cytosol] + Phosphate [cytosol] + Phosphatidylglycerol (dioctadecanoyl, n-C18:0) [periplasm] | several | - | WP_009154863.1 | -
Phosphatidylglycerol transport via ABC system (n-C18:1, periplasm) | ATP [cytosol] + H2O [cytosol] + Phosphatidylglycerol (dioctadec-11-enoyl, n-C18:1) [cytosol] → ADP [cytosol] + H+ [cytosol] + Phosphate [cytosol] + Phosphatidylglycerol (dioctadec-11-enoyl, n-C18:1) [periplasm] | several | - | WP_009154863.1 | -
Phosphatidylglycerophosphate transport via ABC system (n-C16:0, periplasm) | ATP [cytosol] + H2O [cytosol] + Phosphatidylglycerophosphate (dihexadecanoyl, n-C16:0) [cytosol] → ADP [cytosol] + H+ [cytosol] + Phosphate [cytosol] + Phosphatidylglycerophosphate (dihexadecanoyl, n-C16:0) [periplasm] | several | - | WP_009154863.1 | -
Protoheme transport via ABC system (periplasm) | ATP [cytosol] + H2O [cytosol] + Protoheme [cytosol] → ADP [cytosol] + H+ [cytosol] + Phosphate [cytosol] + Protoheme [periplasm] | several | 3.6.3.41 | - | -
Inorganic diphosphatase (one proton translocation) (periplasm) | H2O [cytosol] + Diphosphate [cytosol] → 2 Phosphate [cytosol] + H+ [periplasm] | several | 3.6.1.1 | WP_009156556.1 | -
H+/Propionate symporter (periplasm) | H+ [periplasm] + Propionate (n-C3:0) [periplasm] → H+ [cytosol] + Propionate (n-C3:0) [cytosol] | several | - | WP_009151983.1 or WP_009154193.1 | -
Na+/Propionate symporter (periplasm) | Sodium [periplasm] + Propionate (n-C3:0) [periplasm] → Sodium [cytosol] + Propionate (n-C3:0) [cytosol] | several | - | WP_009151983.1 or WP_009154193.1 | -
L-proline transport via ABC system (periplasm) | ATP [cytosol] + H2O [cytosol] + L-Proline [periplasm] → ADP [cytosol] + H+ [cytosol] + Phosphate [cytosol] + L-Proline [cytosol] | several | - | WP_009155621.1 and WP_009155622.1 and WP_009155623.1 and WP_009155624.1 and WP_009155625.1 | -
L-Prolinylglycine (Pro-Gly) transport via ABC system (periplasm) | ATP [cytosol] + H2O [cytosol] + L-Prolinylglycine [periplasm] → ADP [cytosol] + H+ [cytosol] + Phosphate [cytosol] + L-Prolinylglycine [cytosol] | several | - | (WP_009154104.1 and WP_009154107.1 and WP_009156627.1 and WP_009156628.1 and WP_040925667.1) or (WP_009154104.1 and WP_009156627.1 and WP_009156628.1 and WP_040925667.1 and WP_040926800.1) | -
Putrescine transport via ABC system (periplasm) | ATP [cytosol] + H2O [cytosol] + Putrescine [periplasm] → ADP [cytosol] + H+ [cytosol] + Phosphate [cytosol] + Putrescine [cytosol] | several | 3.6.3.31 | WP_085977965.1 | -
Pyruvate reversible transport via proton symport (periplasm) | H+ [periplasm] + Pyruvate [periplasm] ⇌ H+ [cytosol] + Pyruvate [cytosol] | several | - | WP_009151983.1 or WP_009154193.1 | -
Pyruvate transport via sodium symport | Sodium [periplasm] + Pyruvate [periplasm] → Sodium [cytosol] + Pyruvate [cytosol] | several | - | WP_009151983.1 or WP_009154193.1 | -
D-ribose transport via ABC system (periplasm) | ATP [cytosol] + H2O [cytosol] + D-Ribose [periplasm] → ADP [cytosol] + H+ [cytosol] + Phosphate [cytosol] + D-Ribose [cytosol] | several | 3.6.3.17 | WP_009153230.1 | -
Salmochelin S4 transport via ABC system periplasm | ATP [cytosol] + H2O [cytosol] + Salmochelin-S4 [cytosol] → ADP [cytosol] + H+ [cytosol] + Phosphate [cytosol] + Salmochelin-S4 [periplasm] | several | - | WP_009155896.1 | -
Salicin transport via PEPPyr  periplasm | Phosphoenolpyruvate [cytosol] + Salicin [periplasm] → Pyruvate [cytosol] + Salicin 6-phosphate [cytosol] | several | - | - | -
L-serine reversible transport via proton symport (periplasm) | H+ [periplasm] + L-Serine [periplasm] ⇌ H+ [cytosol] + L-Serine [cytosol] | several | - | - | -
Shikimate transport in via proton symport (periplasm) | H+ [periplasm] + Shikimate [periplasm] → H+ [cytosol] + Shikimate [cytosol] | several | - | WP_009154436.1 | -
D Tartrate facilitated transport periplasm | D-tartrate [periplasm] ⇌ D-tartrate [cytosol] | several | - | - | -
L-threonine efflux transport via proton antiport (periplasm) | L-Threonine [cytosol] + H+ [periplasm] → H+ [cytosol] + L-Threonine [periplasm] | several | - | WP_009154321.1 | -
Uracil transport in via proton symport (periplasm) | H+ [periplasm] + Uracil [periplasm] → H+ [cytosol] + Uracil [cytosol] | several | - | WP_009153418.1 | -
Urea transport via facilitate diffusion (periplasm) | Urea [periplasm] ⇌ Urea [cytosol] | several | - | WP_009152548.1 | -
L-valine transport via ABC system (periplasm) | ATP [cytosol] + H2O [cytosol] + L-Valine [periplasm] → ADP [cytosol] + H+ [cytosol] + Phosphate [cytosol] + L-Valine [cytosol] | several | - | WP_009156645.1 and WP_009157174.1 and WP_009157177.1 and WP_009157179.1 and WP_085977991.1 | -
Vanillateproton symport transport | H+ [periplasm] + Vanillate [periplasm] ⇌ H+ [cytosol] + Vanillate [cytosol] | several | - | WP_009153255.1 | -
Vanillinproton symport transport | H+ [periplasm] + Vanillin [periplasm] ⇌ H+ [cytosol] + Vanillin [cytosol] | several | - | WP_009153255.1 | -
Arsenate reversible transport via symport (periplasm) | H+ [periplasm] + Arsenate [periplasm] ⇌ Arsenate [cytosol] + H+ [cytosol] | several | - | - | -
Arsenate transporter via sodium antiport (periplasm) | Arsenate [cytosol] + Sodium [periplasm] → Sodium [cytosol] + Arsenate [periplasm] | several | - | WP_009152809.1 | -
L-cysteine uptake via ABC system (periplasm) | ATP [cytosol] + H2O [cytosol] + L-Cysteine [periplasm] → ADP [cytosol] + L-Cysteine [cytosol] + H+ [cytosol] + Phosphate [cytosol] | several | 3.6.3.21 | - | -
L-cysteine export via facilitated transport | L-Cysteine [cytosol] → L-Cysteine [periplasm] | several | - | WP_009154693.1 or WP_009156623.1 | -
Iron (II) transport via ABC system (GTP) (periplasm) | GTP [cytosol] + H2O [cytosol] + Fe2+ [periplasm] → Fe2+ [cytosol] + GDP [cytosol] + H+ [cytosol] + Phosphate [cytosol] | several | - | WP_040926220.1 | -
Iron(II) transport out via antiport (periplasm) | Fe2+ [cytosol] + H+ [periplasm] + Potassium [periplasm] → H+ [cytosol] + Potassium [cytosol] + Fe2+ [periplasm] | several | - | - | -
L-lysine transport via ABC system (periplasm) | ATP [cytosol] + H2O [cytosol] + L-Lysine [periplasm] → ADP [cytosol] + H+ [cytosol] + L-Lysine [cytosol] + Phosphate [cytosol] | several | 3.6.3.21 | WP_009154686.1 and WP_009157170.1 | -
L-lysine transport out via proton antiport (cytoplasm to periplasm) | L-Lysine [cytosol] + H+ [periplasm] → H+ [cytosol] + L-Lysine [periplasm] | several | - | WP_009155559.1 | -
Melibiose transport in via symport (periplasm) | H+ [periplasm] + Melibiose [periplasm] → H+ [cytosol] + Melibiose [cytosol] | several | - | WP_009154390.1 | -
Melibiose transport in via antiport (periplasm) | Melibiose [cytosol] + H+ [periplasm] → H+ [cytosol] + Melibiose [periplasm] | several | - | WP_009152484.1 | -